# Staphylococcus aureus GHA8

Carbohydrate-active enzymes of this genome, by CAZy family (locus or protein name [GenBank protein]).
Taxonomy ID: 1280
Lineage: cellular organisms; Bacteria; Bacillati; Bacillota; Bacilli; Caryophanales; Staphylococcaceae; Staphylococcus
Glycoside Hydrolases (GH) in 15 proteins; GlycosylTransferases (GT) in 22 proteins; Polysaccharide Lyases (PL) in 1 proteins; Carbohydrate Esterases (CE) in 2 proteins; Carbohydrate-Binding Modules (CBM) in 5 proteins

GH1 (2): F2X82_00725 (LacG) [QER07029.1]; F2X82_04720 [QER07755.1]
GH13 (2): F2X82_10745 [QER08865.1]; F2X82_05680 (TreC) [QER07931.1]
GH32 (1): F2X82_13765 [QER09387.1]
GH73 (5): F2X82_08320 [QER08412.1]; F2X82_12305 [QER09151.1]; F2X82_11320 [QER08974.1]; F2X82_03170 [QER07476.1]; F2X82_01330 [QER09419.1]
GH170 (1): F2X82_04325 [QER09454.1]
GHnc (4): F2X82_13410 [QER09329.1]; F2X82_02740 (IsaA) [QER07397.1]; F2X82_00195 (SceD) [QER06938.1]; F2X82_03885 [QER09445.1]
GT2 (5): F2X82_02710 [QER07391.1]; F2X82_06630 [QER08090.1]; F2X82_06955 [QER08155.1]; F2X82_03280 (PgaC) [QER07498.1]; F2X82_04680 [QER07747.1]
GT4 (8): F2X82_08225 (fragment) [QER08393.1]; F2X82_06235 [QER08019.1]; F2X82_04160 [QER07652.1]; F2X82_03190 (GtfA) [QER07480.1]; F2X82_10490 (BshA) [QER08815.1]; F2X82_04175 [QER07655.1]; F2X82_04025 [QER07627.1]; F2X82_06240 [QER08020.1]
GT8 (1): F2X82_03185 (GtfB) [QER07479.1]
GT26 (1): F2X82_06610 [QER08086.1]
GT28 (2): F2X82_08115 [QER08377.1]; F2X82_10280 [QER08775.1]
GT51 (3): F2X82_12070 [QER09107.1]; F2X82_12950 [QER09248.1]; F2X82_10450 [QER08807.1]
GT119 (2): F2X82_08640 [QER08474.1]; F2X82_00130 [QER06927.1]
PL8 (1): F2X82_00795 [QER07042.1]
CE4 (1): F2X82_03290 (IcaB) [QER07500.1]
CE9 (1): F2X82_06940 (NagA) [QER08152.1]
CBM50 (3): F2X82_09355 [QER08605.1]; F2X82_07245 [QER08211.1]; F2X82_10610 (EbpS) [QER08838.1]
CBM50+CBM50 (1): F2X82_06755 [QER08115.1]
CBM50+CBM50+CBM50 (1): F2X82_05625 (AaA) [QER07921.1]